Selenocysteinyl-tRNA(Sec) biosynthesis in Hydrogeniiclostridium mannosilyticum

Class: Aminoacyl-tRNA biosynthesis. Proteins placed by automatic annotation (unreviewed entries).

Sub-pathway: L-seryl-tRNA(Sec) from L-serine and tRNA(Sec)
Step 1 of 1: serine--tRNA ligase (EC 6.1.1.11). Genes: serS (DPQ25_10495, A0A328UBN0)
  tRNA(Ser) + L-serine + ATP = L-seryl-tRNA(Ser) + AMP + diphosphate + H(+) [RHEA:12292]
  tRNA(Sec) + L-serine + ATP = L-seryl-tRNA(Sec) + AMP + diphosphate + H(+) [RHEA:42580]
